MapMan bin: RNA processing > RNA surveillance > exosome complex > associated co-factor activities > poly(A) RNA polymerase (TRF4)
Species: Musa acuminata
Database: MapMan bin assignment (PLAZA 5.0)
Identifier: 16.4.1.2.5
Parent bin: RNA processing > RNA surveillance > exosome complex > associated co-factor activities

Genes assigned to this bin (1):
- Ma09_g06410
